Serine biosynthesis in Ketogulonicigenium vulgare Y25

Genome GCF_000164885.1 (Alphaproteobacteria); 4 of 4 orthologous groups present.

- SerA, Phosphoglycerate dehydrogenase (COG0111; EC 1.1.1.95): EIO_RS00025 (WP_013382855.1, 531 aa), EIO_RS14600 (WP_013368483.1, 330 aa)
- SerC, Phosphoserine aminotransferase (COG1932; EC 2.6.1.52): EIO_RS00020 (WP_013382854.1, 381 aa)
- SerB, Phosphoserine phosphatase (COG0560; EC 3.1.3.3): EIO_RS14135 (WP_013385585.1, 291 aa)
- GlyA, Glycine/serine hydroxymethyltransferase (COG0112; EC 2.1.2.1): EIO_RS10755 (WP_013384925.1, 428 aa)
